Beta-alanine biosynthesis II

Organism: Lactuca sativa
Source: Plant Reactome R-LSA-1119445; GO: obsolete beta-alanine biosynthetic process via 3-hydroxypropionate (GO:0033395)

Inferred computationally, by protein orthology, from the curated rice pathway; names of forms and residue numbers follow that pathway's proteins.

Part of: Amino acid biosynthesis

Steps (the source gives no order; links and order are inferred where one step's product is used by another):

1. FAD+propionyl-CoA->FADH2+Aacrylyl-CoA
FAD + PROP-CoA → FADH2 + acryloyl-CoA
Compartment: mitochondrial matrix
Catalysed by: acyl-CoA dehydrogenase, oxidoreductase activity, acting on the CH-CH group of donors (EC 1.3)
Where:
  PROP-CoA = propionyl-CoA(4-)
  acyl-CoA dehydrogenase = any of gene-LSAT_4X141661, gene-LSAT_8X101681
Followed by: step 2

2. acrylyl-CoA+H2O->3-hydroxypropionyl-CoA
acryloyl-CoA + H2O → 3-hydroxypropionyl-CoA
Compartment: mitochondrial matrix
Catalysed by: Homologues of enoyl-CoA hydratase (LOC_Os02g17390), enoyl-CoA hydratase activity (EC 4.2.1.17)
Where:
  3-hydroxypropionyl-CoA = 3-hydroxypropanoyl-CoA
  Homologues of enoyl-CoA hydratase (LOC_Os02g17390) = any of gene-LSAT_7X42121, gene-LSAT_5X103001

Participating genes (4): gene-LSAT_4X141661, gene-LSAT_5X103001, gene-LSAT_7X42121, gene-LSAT_8X101681